A KEGG organism pathway
Organism: Moritella sp. 36 (Prokaryotes > Bacteria > other Gammaproteobacteria > Moritella)
The steps and any description are KEGG's general ones. This genome's genes are matched to them by orthology.
Only part of this genome's gene assignments is listed here.

Reactions
* L-Glutamate <=> Ammonia + 2-Oxoglutarate. L-Glutamate + NAD+ + H2O <=> 2-Oxoglutarate + Ammonia + NADH + H+ (R00243, EC 1.4.1.2). Catalysed by glutamate dehydrogenase: HWV03_11565.
* L-Glutamate <=> Ammonia + 2-Oxoglutarate. L-Glutamate + NADP+ + H2O <=> 2-Oxoglutarate + Ammonia + NADPH + H+ (R00248, EC 1.4.1.13). Catalysed by glutamate synthase (NADPH) large chain: gltB (HWV03_04300).
* L-Glutamine + 2-Oxoglutarate => L-Glutamate. 2 L-Glutamate + NADP+ <=> L-Glutamine + 2-Oxoglutarate + NADPH + H+ (R00114, EC 1.4.1.13). Catalysed by glutamate synthase (NADPH) large chain: gltB.
* L-Glutamate => L-Glutamine. ATP + L-Glutamate + Ammonia <=> ADP + Orthophosphate + L-Glutamine (R00253, EC 6.3.1.2). Catalysed by glutamine synthetase: HWV03_13610, glnA (HWV03_21725).
* L-Glutamine => Ammonia + L-Glutamate. L-Glutamine + H2O <=> L-Glutamate + Ammonia (R00256, EC 3.5.1.2, 6.3.5.5). Catalysed by glutaminase: glsB (HWV03_01675); carbamoyl-phosphate synthase large subunit: carB (HWV03_18325); carbamoyl-phosphate synthase small subunit: carA (HWV03_18330).
* L-Glutamine => Carbamoyl phosphate. 2 ATP + L-Glutamine + HCO3- + H2O <=> 2 ADP + Orthophosphate + L-Glutamate + Carbamoyl phosphate (R00575, EC 6.3.5.5). Catalysed by carbamoyl-phosphate synthase large subunit: carB; carbamoyl-phosphate synthase small subunit: carA.
* L-Glutamine => D-Glucosamine 6-phosphate. L-Glutamine + D-Fructose 6-phosphate <=> L-Glutamate + D-Glucosamine 6-phosphate (R00768, EC 2.6.1.16). Catalysed by glutamine---fructose-6-phosphate transaminase (isomerizing): glmS (HWV03_06065).
* L-Glutamine => 5-Phosphoribosylamine. 5-Phosphoribosylamine + Diphosphate + L-Glutamate <=> L-Glutamine + 5-Phospho-alpha-D-ribose 1-diphosphate + H2O (R01072, EC 2.4.2.14). Catalysed by amidophosphoribosyltransferase: purF (HWV03_06850).
* (S)-1-Pyrroline-5-carboxylate <=> L-Glutamate. (S)-1-Pyrroline-5-carboxylate + NAD+ + 2 H2O <=> L-Glutamate + NADH + H+ (R00707, EC 1.2.1.88). Catalysed by RHH-type transcriptional regulator, proline utilization regulon repressor / proline dehydrogenase / delta 1-pyrroline-5-carboxylate dehydrogenase: putA (HWV03_02265).
* (S)-1-Pyrroline-5-carboxylate <=> L-Glutamate. (S)-1-Pyrroline-5-carboxylate + NADP+ + 2 H2O <=> L-Glutamate + NADPH + H+ (R00708, EC 1.2.1.88). Catalysed by RHH-type transcriptional regulator, proline utilization regulon repressor / proline dehydrogenase / delta 1-pyrroline-5-carboxylate dehydrogenase: putA.
* L-Alanine <=> Pyruvate. L-Alanine + 2-Oxoglutarate <=> Pyruvate + L-Glutamate (R00258, EC 2.6.1.2). Catalysed by alanine-synthesizing transaminase: HWV03_05030.
* L-Alanine => Pyruvate. L-Alanine + Glyoxylate <=> Pyruvate + Glycine (R00369, EC 2.6.1.44). Catalysed by alanine-glyoxylate transaminase / serine-glyoxylate transaminase / serine-pyruvate transaminase: HWV03_00895.
* L-Aspartate => Oxaloacetate. L-Aspartate + H2O + Oxygen <=> Oxaloacetate + Ammonia + Hydrogen peroxide (R00357, EC 1.4.3.16). Catalysed by L-aspartate oxidase: nadB (HWV03_20050).
* L-Asparagine => L-Aspartate. L-Asparagine + H2O <=> L-Aspartate + Ammonia (R00485, EC 3.5.1.1). Catalysed by L-asparaginase: ansA (HWV03_12780).
* L-Aspartate => Fumarate. L-Aspartate <=> Fumarate + Ammonia (R00490, EC 4.3.1.1). Catalysed by aspartate ammonia-lyase: aspA (HWV03_20350).
* L-Aspartate <=> L-Asparagine. ATP + L-Aspartate + L-Glutamine + H2O <=> AMP + Diphosphate + L-Asparagine + L-Glutamate (R00578, EC 6.3.5.4). Catalysed by asparagine synthase (glutamine-hydrolysing): asnB (HWV03_12050).
* N6-(1,2-Dicarboxyethyl)-AMP => Fumarate. N6-(1,2-Dicarboxyethyl)-AMP <=> Fumarate + AMP (R01083, EC 4.3.2.2). Catalysed by adenylosuccinate lyase: purB (HWV03_05660).
* L-Aspartate => N-Carbamoyl-L-aspartate. Carbamoyl phosphate + L-Aspartate <=> Orthophosphate + N-Carbamoyl-L-aspartate (R01397, EC 2.1.3.2). Catalysed by aspartate carbamoyltransferase catalytic subunit: pyrB (HWV03_20865).
* L-Aspartate => N-(L-Arginino)succinate. ATP + L-Citrulline + L-Aspartate <=> AMP + Diphosphate + N-(L-Arginino)succinate (R01954, EC 6.3.4.5). Catalysed by argininosuccinate synthase: HWV03_00655.
* N-(L-Arginino)succinate => Fumarate. N-(L-Arginino)succinate <=> Fumarate + L-Arginine (R01086, EC 4.3.2.1). Catalysed by argininosuccinate lyase / amino-acid N-acetyltransferase: argH (HWV03_00660).

This pathway is Alanine, aspartate and glutamate metabolism - Moritella sp. 36.
KEGG pathway moq00250
Class: Metabolism > Amino acid metabolism
